L-methionine biosynthesis via de novo pathway in Clostridium combesii

Class: Amino-acid biosynthesis. Proteins placed by automatic annotation (unreviewed entries).

Sub-pathway: L-homoserine from L-aspartate
Step 1 of 3: aspartate kinase (EC 2.7.2.4). Genes: CS538_16645 (A0A2G7H6S9), CS538_14070 (A0A2G7HDP3), CS538_09195 (A0A2G7HJ08)
  L-aspartate + ATP = 4-phospho-L-aspartate + ADP [RHEA:23776]
Step 2 of 3: aspartate-semialdehyde dehydrogenase (EC 1.2.1.11). Genes: asd (CS538_16075, A0A2G7H719)
  L-aspartate 4-semialdehyde + phosphate + NADP(+) = 4-phospho-L-aspartate + NADPH + H(+) [RHEA:24284]
Step 3 of 3: homoserine dehydrogenase (EC 1.1.1.3). Genes: CS538_14075 (A0A2G7HDP5), CS538_03820 (A0A2G7HKI3)
  L-homoserine + NADP(+) = L-aspartate 4-semialdehyde + NADPH + H(+) [RHEA:15761]

Sub-pathway: L-methionine from L-homocysteine (MetH route)
Step 1 of 1: methionine synthase (EC 2.1.1.13). Genes: CS538_13990 (A0A2G7HDM3)
  (6S)-5-methyl-5,6,7,8-tetrahydrofolate + L-homocysteine = (6S)-5,6,7,8-tetrahydrofolate + L-methionine [RHEA:11172]

Sub-pathway: O-acetyl-L-homoserine from L-homoserine
Step 1 of 1: homoserine O-acetyltransferase (EC 2.3.1.31). Genes: metAA (CS538_03825, A0A2G7HKI8)
  L-homoserine + acetyl-CoA = O-acetyl-L-homoserine + CoA [RHEA:13701]
